EMBL GEMs Flavobacterium terrae DSM 18829: Cofactor and Prosthetic Group Biosynthesis
Organism: Flavobacterium terrae DSM 18829
102 reactions and 84 genes.
The model file names no subsystems; reactions are grouped by the subsystem or pathway that their identifiers have in BiGG, VMH, KEGG or MetaCyc, so a group may be only a fragment of its pathway.

reaction | equation | compartment | EC | gene rule | PMID
4-amino-4-deoxychorismate synthase | Chorismate + L-Glutamine → 4-amino-4-deoxychorismate + L-Glutamate | cytosol | 2.6.1.85 | WP_073311326.1 or (WP_073311326.1 and WP_073311887.1) | -
4-aminobenzoate synthase | 4-amino-4-deoxychorismate → 4-Aminobenzoate + H+ + Pyruvate | cytosol | 4.1.3.38 | WP_073309901.1 or WP_073311326.1 | -
Dihydropteroate synthase | 4-Aminobenzoate + 6-hydroxymethyl-dihydropterin pyrophosphate → Dihydropteroate + Diphosphate | cytosol | 2.5.1.15 | WP_073309396.1 | -
Dihydrofolate synthase | ATP + Dihydropteroate + L-Glutamate → ADP + 7,8-Dihydrofolate + H+ + Phosphate | cytosol | 6.3.2.17 | WP_073309396.1 or WP_073312036.1 | -
Dihydrofolate reductase | 7,8-Dihydrofolate + H+ + Nicotinamide adenine dinucleotide phosphate - reduced ⇌ Nicotinamide adenine dinucleotide phosphate + 5,6,7,8-Tetrahydrofolate | cytosol | 1.5.1.3 | WP_073308863.1 | -
1-deoxy-D-xylulose 5-phosphate synthase | Glyceraldehyde 3-phosphate + H+ + Pyruvate → CO2 + 1-deoxy-D-xylulose 5-phosphate | cytosol | 2.2.1.7 | WP_073307549.1 | -
Pyridoxine 5'-phosphate synthase | 1-deoxy-D-xylulose 5-phosphate + Nicotinamide adenine dinucleotide + O-Phospho-4-hydroxy-L-threonine → CO2 + H+ + 2 H2O + Nicotinamide adenine dinucleotide - reduced + Pyridoxine 5'-phosphate + Phosphate | cytosol | - | WP_073308472.1 or (WP_073308472.1 and WP_073310331.1) | -
Pyridoxine 5'-phosphate oxidase | O2 + Pyridoxine 5'-phosphate → Hydrogen peroxide + Pyridoxal 5'-phosphate | cytosol | 1.4.3.5 | WP_073312126.1 | -
D-alanine transaminase | D-Alanine + Pyridoxal 5'-phosphate → Pyridoxamine 5'-phosphate + Pyruvate | cytosol | - | WP_073311185.1 | -
Hypothetical enyme | H2O + Pyridoxamine 5'-phosphate → Phosphate + Pyridoxamine | cytosol | 3.1.3.74 | - | -
Pyridoxamine 5'-phosphate oxidase | H2O + O2 + Pyridoxamine 5'-phosphate → Hydrogen peroxide + Ammonium + Pyridoxal 5'-phosphate | cytosol | 1.4.3.5 | WP_073312126.1 | -
Alanine transaminase | L-Alanine + Pyridoxal 5'-phosphate → Pyridoxamine 5'-phosphate + Pyruvate | cytosol | - | WP_073311185.1 | -
Thiazole phosphate synthesis | ATP + Dehydroglycine + 1-deoxy-D-xylulose 5-phosphate + H+ + IscS with bound sulfur + Nicotinamide adenine dinucleotide phosphate - reduced → 4-Methyl-5-(2-phosphoethyl)-thiazole + AMP + CO2 + 2 H2O + IscS sulfur acceptor protein + Nicotinamide adenine dinucleotide phosphate + Diphosphate | cytosol | - | - | -
Thiamine-phosphate diphosphorylase | 2-Methyl-4-amino-5-hydroxymethylpyrimidine diphosphate + 4-Methyl-5-(2-phosphoethyl)-thiazole + H+ → Diphosphate + Thiamin monophosphate | cytosol | 2.5.1.3 | WP_073308173.1 | -
Thiamine-phosphate kinase | ATP + Thiamin monophosphate → ADP + Thiamine diphosphate | cytosol | 2.7.4.16 | WP_073307739.1 | -
ISC Cysteine desulfuration | L-Cysteine + IscS sulfur acceptor protein → L-Alanine + IscS with bound sulfur | cytosol | - | WP_073312105.1 | -
Glutamyl-tRNA synthetase | ATP + L-Glutamate + TRNA (Glu) → AMP + L-Glutamyl-tRNA(Glu) + Diphosphate | cytosol | 6.1.1.24 | WP_073308113.1 | -
Glutamyl-tRNA reductase | L-Glutamyl-tRNA(Glu) + H+ + Nicotinamide adenine dinucleotide phosphate - reduced → L-Glutamate 1-semialdehyde + Nicotinamide adenine dinucleotide phosphate + TRNA (Glu) | cytosol | 1.2.1.70 | WP_073307934.1 | -
Glutamate-1-semialdehyde aminotransferase | L-Glutamate 1-semialdehyde ⇌ 5-Amino-4-oxopentanoate | cytosol | 5.4.3.8 | WP_073309993.1 | -
Porphobilinogen synthase | 2 5-Amino-4-oxopentanoate → H+ + 2 H2O + Porphobilinogen | cytosol | 4.2.1.24 | WP_073307945.1 | -
Hydroxymethylbilane synthase | H2O + 4 Porphobilinogen → Hydroxymethylbilane + 4 Ammonium | cytosol | 4.3.1.8 | WP_073307936.1 | -
Uroporphyrinogen-III synthase | Hydroxymethylbilane → H2O + Uroporphyrinogen III | cytosol | 4.2.1.75 | - | -
Uroporphyrinogen methyltransferase | 2 S-Adenosyl-L-methionine + Uroporphyrinogen III → 2 S-Adenosyl-L-homocysteine + Dihydrosirohydrochlorin + H+ | cytosol | 2.1.1.107 | WP_073311872.1 or WP_073311876.1 | -
Sirohydrochlorin dehydrogenase (NAD) | Dihydrosirohydrochlorin + Nicotinamide adenine dinucleotide → H+ + Nicotinamide adenine dinucleotide - reduced + Sirohydrochlorin | cytosol | 1.3.1.76 | WP_073311872.1 or WP_073311876.1 | -
Sirohydrochlorin ferrochelatase | Fe2+ + Sirohydrochlorin → 3 H+ + Siroheme | cytosol | 4.99.1.4 | WP_073311872.1 or WP_073311876.1 | -
Uroporphyrinogen decarboxylase (uroporphyrinogen III) | 4 H+ + Uroporphyrinogen III → 4 CO2 + Coproporphyrinogen III | cytosol | 4.1.1.37 | WP_073307939.1 | -
Coproporphyrinogen oxidase (O2 required) | Coproporphyrinogen III + 2 H+ + O2 → 2 CO2 + 2 H2O + Protoporphyrinogen IX | cytosol | 1.3.3.3 | WP_073307572.1 or WP_073307943.1 | -
Protoporphyrinogen oxidase (aerobic) | 1.5 O2 + Protoporphyrinogen IX → 3 H2O + Protoporphyrin | cytosol | 1.3.3.4 | WP_073307928.1 or WP_073309884.1 | -
Ferrochelatase | Fe2+ + Protoporphyrin → 2 H+ + Protoheme | cytosol | 4.99.1.1 | WP_073307930.1 | -
Heme O synthase | Farnesyl diphosphate + H2O + Protoheme → Heme O + Diphosphate | cytosol | 2.5.1.- | WP_073307484.1 | -
Oxygen Independent coproporphyrinogen-III oxidase | 2 S-Adenosyl-L-methionine + Coproporphyrinogen III → 2 CO2 + 2 5'-Deoxyadenosine + 2 L-Methionine + Protoporphyrinogen IX | cytosol | 1.3.99.22 | WP_073311851.1 | -
5'-deoxyadenosine nuclosidase | 5'-Deoxyadenosine + H2O → 5'-deoxyribose + Adenine | cytosol | - | - | -
O-Phospho-4-hydroxy-L-threonine:2-oxoglutarate aminotransferase | L-Glutamate + 2-Oxo-3-hydroxy-4-phosphobutanoate ⇌ 2-Oxoglutarate + O-Phospho-4-hydroxy-L-threonine | cytosol | 2.6.1.52 | - | -
4-Hydroxy-L-threonine synthase | H2O + O-Phospho-4-hydroxy-L-threonine → 4-Hydroxy-L-threonine + Phosphate | cytosol | 4.2.3.1 | WP_073310752.1 | -
4-Hydroxy-L-threonine kinase | 4-Hydroxy-L-threonine + ATP → ADP + H+ + O-Phospho-4-hydroxy-L-threonine | cytosol | 2.7.1 | - | -
4-amino-2-methyl-5-phosphomethylpyrimidine synthetase | 5-amino-1-(5-phospho-D-ribosyl)imidazole + H2O → 4-Amino-2-methyl-5-phosphomethylpyrimidine + 2 Formate + 4 H+ | cytosol | - | WP_073308179.1 | -
Phosphomethylpyrimidine kinase | 4-Amino-2-methyl-5-phosphomethylpyrimidine + ATP → 2-Methyl-4-amino-5-hydroxymethylpyrimidine diphosphate + ADP | cytosol | 2.7.4.7 | WP_073308175.1 | -
4-amino-2-methyl-5-phosphomethylpyrimidine synthetase | 5-amino-1-(5-phospho-D-ribosyl)imidazole + H2O + Nicotinamide adenine dinucleotide → 4-Amino-2-methyl-5-phosphomethylpyrimidine + 2 Formate + 3 H+ + Nicotinamide adenine dinucleotide - reduced | cytosol | - | WP_073308179.1 | -
Aspartate 1-decarboxylase | L-Aspartate + H+ → Beta-Alanine + CO2 | cytosol | 4.1.1.15 | WP_073307784.1 | -
Pantothenate synthase | Beta-Alanine + ATP + (R)-Pantoate → AMP + H+ + (R)-Pantothenate + Diphosphate | cytosol | 6.3.2.1 | WP_073307782.1 | -
Pantothenate kinase | ATP + (R)-Pantothenate → D-4'-Phosphopantothenate + ADP + H+ | cytosol | 2.7.1.33 | WP_073308807.1 or WP_073309611.1 | -
Phosphopantothenate-cysteine ligase | D-4'-Phosphopantothenate + CTP + L-Cysteine → N-((R)-4-Phosphopantothenoyl)-L-cysteine + CMP + H+ + Diphosphate | cytosol | 6.3.2.5 | WP_073311256.1 | -
Phosphopantothenoylcysteine decarboxylase | N-((R)-4-Phosphopantothenoyl)-L-cysteine + H+ → CO2 + Pantetheine 4'-phosphate | cytosol | 4.1.1.36 | WP_073311256.1 | -
Pantetheine-phosphate adenylyltransferase | ATP + H+ + Pantetheine 4'-phosphate → Dephospho-CoA + Diphosphate | cytosol | 2.7.7.3 | WP_073311164.1 | -
Dephospho-CoA kinase | ATP + Dephospho-CoA → ADP + Coenzyme A + H+ | cytosol | 2.7.1.24 | WP_073311243.1 | -
L-aspartate oxidase | L-Aspartate + Menaquinone 8 → H+ + Iminoaspartate + Menaquinol 8 | cytosol | - | - | -
Quinolinate synthase | Dihydroxyacetone phosphate + Iminoaspartate → 2 H2O + Phosphate + Quinolinate | cytosol | 2.5.1.72 | - | -
Nicotinate-nucleotide diphosphorylase (carboxylating) | 2 H+ + 5-Phospho-alpha-D-ribose 1-diphosphate + Quinolinate → CO2 + Nicotinate D-ribonucleotide + Diphosphate | cytosol | 2.4.2.19 | WP_073311294.1 | -
Biotin synthase (ala-L producing) | L-Cysteine + Dethiobiotin → L-Alanine + Biotin + 2 H+ | cytosol | - | WP_073307711.1 | -
Biotin synthase | Dethiobiotin + 2 Sulfur ⇌ Biotin + Hydrogen sulfide | cytosol | 2.8.1.6 | - | -
Biotin synthase | S-Adenosyl-L-methionine + Dethiobiotin + Sulfur → Biotin + 5'-Deoxyadenosine + H+ + L-Methionine | cytosol | 2.8.1.6 | WP_073307711.1 | -
3,4-Dihydroxy-2-butanone-4-phosphate synthase | D-Ribulose 5-phosphate → 3,4-dihydroxy-2-butanone 4-phosphate + Formate + H+ | cytosol | 4.1.99.12 | WP_073310848.1 | -
Riboflavin synthase | 4-(1-D-Ribitylamino)-5-aminouracil + 3,4-dihydroxy-2-butanone 4-phosphate → 6,7-Dimethyl-8-(1-D-ribityl)lumazine + 2 H2O + Phosphate | cytosol | 2.5.1.78 | WP_073308470.1 and WP_073309642.1 | -
Riboflavin synthase | 2 6,7-Dimethyl-8-(1-D-ribityl)lumazine → 4-(1-D-Ribitylamino)-5-aminouracil + Riboflavin | cytosol | 2.5.1.9 | WP_073309642.1 or (WP_073308470.1 and WP_073309642.1) | -
Riboflavin kinase | ATP + Riboflavin → ADP + FMN + H+ | cytosol | 2.7.1.26 | WP_073307708.1 | -
FMN adenylyltransferase | ATP + FMN + H+ → Flavin adenine dinucleotide oxidized + Diphosphate | cytosol | 2.7.7.2 | WP_073307708.1 | -
FMN reductase | FMN + H+ + Nicotinamide adenine dinucleotide - reduced → Reduced FMN + Nicotinamide adenine dinucleotide | cytosol | 1.5.1.42 | WP_073310612.1 | -
Erythrose 4-phosphate dehydrogenase | D-Erythrose 4-phosphate + H2O + Nicotinamide adenine dinucleotide ⇌ 4-Phospho-D-erythronate + 2 H+ + Nicotinamide adenine dinucleotide - reduced | cytosol | 1.2.1.72 | WP_073309685.1 or WP_073310700.1 | -
Erythronate 4-phosphate (4per) dehydrogenase | 4-Phospho-D-erythronate + Nicotinamide adenine dinucleotide ⇌ H+ + Nicotinamide adenine dinucleotide - reduced + 2-Oxo-3-hydroxy-4-phosphobutanoate | cytosol | 1.1.1.290 | WP_073307825.1 | -
GDP diphosphokinase | ATP + GDP → AMP + H+ + Guanosine 3',5'-bis(diphosphate) | cytosol | 2.7.6.5 | WP_073309203.1 | -
Guanosine-3',5'-bis(diphosphate) 3'-diphosphatase | H2O + Guanosine 3',5'-bis(diphosphate) → GDP + Diphosphate | cytosol | 3.1.7.2 | WP_073309222.1 | -
GTP cyclohydrolase I | GTP + H2O → 2-Amino-4-hydroxy-6-(erythro-1,2,3-trihydroxypropyl)dihydropteridine triphosphate + Formate + H+ | cytosol | 3.5.4.16 | WP_073308903.1 | -
Dihydroneopterin triphosphate pyrophosphatase | 2-Amino-4-hydroxy-6-(erythro-1,2,3-trihydroxypropyl)dihydropteridine triphosphate + H2O → Dihydroneopterin monophosphate + H+ + Diphosphate | cytosol | 3.6.1.67 | WP_073309848.1 or WP_073311160.1 or WP_073311864.1 | -
Dihydroneopterin monophosphate dephosphorylase | Dihydroneopterin monophosphate + H2O → Dihydroneopterin + Phosphate | cytosol | 3.6.1.- | WP_073309848.1 or WP_073311864.1 | -
Dihydroneopterin aldolase reversible | Dihydroneopterin ⇌ 6-hydroxymethyl dihydropterin + Glycolaldehyde | cytosol | 4.1.2.25 | WP_073308100.1 or WP_073310684.1 | -
6-hydroxymethyl-dihydropterin pyrophosphokinase | 6-hydroxymethyl dihydropterin + ATP → 6-hydroxymethyl-dihydropterin pyrophosphate + AMP + H+ | cytosol | 2.7.6.3 | - | -
GTP cyclohydrolase II (25drapp) | GTP + 3 H2O → 2,5-Diamino-6-(ribosylamino)-4-(3H)-pyrimidinone 5'-phosphate + Formate + 2 H+ + Diphosphate | cytosol | 3.5.4.25 | WP_073310848.1 | -
Diaminohydroxyphosphoribosylaminopryrimidine deaminase (25drapp) | 2,5-Diamino-6-(ribosylamino)-4-(3H)-pyrimidinone 5'-phosphate + H+ + H2O → 5-Amino-6-(5'-phosphoribosylamino)uracil + Ammonium | cytosol | 3.5.4.26 | WP_073309888.1 | -
5-amino-6-(5-phosphoribosylamino)uracil reductase | 5-Amino-6-(5'-phosphoribosylamino)uracil + H+ + Nicotinamide adenine dinucleotide phosphate - reduced → 5-Amino-6-(5'-phosphoribitylamino)uracil + Nicotinamide adenine dinucleotide phosphate | cytosol | 1.1.1.193 | WP_073309888.1 | -
Pyrimidine phosphatase | 5-Amino-6-(5'-phosphoribitylamino)uracil + H2O → 4-(1-D-Ribitylamino)-5-aminouracil + Phosphate | cytosol | 3.1.3.- | - | -
GTP diphosphokinase | ATP + GTP → AMP + Guanosine 3'-diphosphate 5'-triphosphate + H+ | cytosol | 2.7.6.5 | WP_073309203.1 | -
Guanosine 3'-diphosphate 5'-triphosphate 3'-diphosphatase | Guanosine 3'-diphosphate 5'-triphosphate + H2O → GTP + Diphosphate | cytosol | 3.1.7.2 | WP_073309222.1 | -
Hydroxymethylpyrimidine kinase (ATP) | 4-Amino-5-hydroxymethyl-2-methylpyrimidine + ATP → 4-Amino-2-methyl-5-phosphomethylpyrimidine + ADP + H+ | cytosol | 2.7.1.49 | WP_073308175.1 | -
Isochorismate synthase | Chorismate ⇌ Isochorismate | cytosol | 5.4.4.2 | WP_073311180.1 | -
Isopentenyl-diphosphate D-isomerase | Isopentenyl diphosphate ⇌ Dimethylallyl diphosphate | cytosol | 5.3.3.2 | WP_073309768.1 | -
Dimethylallyltranstransferase | Dimethylallyl diphosphate + Isopentenyl diphosphate → Geranyl diphosphate + Diphosphate | cytosol | 2.5.1.1 | WP_073307653.1 or WP_073310193.1 | -
Geranyltranstransferase | Geranyl diphosphate + Isopentenyl diphosphate → Farnesyl diphosphate + Diphosphate | cytosol | 2.5.1.10 | WP_073307653.1 or WP_073310193.1 or WP_073311435.1 | -
Octaprenyl pyrophosphate synthase | Farnesyl diphosphate + 5 Isopentenyl diphosphate → All-trans-Octaprenyl diphosphate + 5 Diphosphate | cytosol | 2.5.1.90 | WP_073310193.1 | -
1,4-dihydroxy-2-naphthoate octaprenyltransferase | 1,4-Dihydroxy-2-naphthoate + H+ + All-trans-Octaprenyl diphosphate → 2-Demethylmenaquinol 8 + CO2 + Diphosphate | cytosol | 2.5.1.74 | WP_084127253.1 | -
S-adenosylmethione:2-demthylmenaquinole methyltransferase (menaquinone 8) | 2-Demethylmenaquinol 8 + S-Adenosyl-L-methionine → S-Adenosyl-L-homocysteine + H+ + Menaquinol 8 | cytosol | 2.1.1.163 | WP_073308861.1 or WP_073310246.1 | -
Undecaprenyl diphosphate synthase | Farnesyl diphosphate + 8 Isopentenyl diphosphate → 8 Diphosphate + Undecaprenyl diphosphate | cytosol | 2.5.1, 2.5.1.31, 2.5.1. | WP_073310338.1 | -
Lipoyl(octanoyl) transferase | H+ + Octanoyl-ACP (n-C8:0ACP) → Acyl carrier protein + Octanoate (protein bound) | cytosol | - | WP_073309986.1 | -
Lipoate synthase | [4Fe-4S] iron-sulfur cluster + 2 S-Adenosyl-L-methionine + H+ + Nicotinamide adenine dinucleotide + Octanoate (protein bound) → [2Fe-2S] iron-sulfur cluster + 2 5'-Deoxyadenosine + 2 Fe2+ + Lipoate (protein bound) + 2 L-Methionine + Nicotinamide adenine dinucleotide - reduced | cytosol | - | WP_073309683.1 | -
Biotin synthase | [2Fe-2S] iron-sulfur cluster + S-Adenosyl-L-methionine + Dethiobiotin → [2Fe-1S] desulfurated iron-sulfur cluster + Biotin + 5'-Deoxyadenosine + H+ + L-Methionine | cytosol | - | WP_073307711.1 | -
SUF [2Fe-2S] regeneration | [2Fe-1S] desulfurated iron-sulfur cluster + ATP + H2O + SufBCD scaffold complex + SufSE with bound sulfur → ADP + 5 H+ + Phosphate + SufBCD with bound [2Fe-2S] cluster + SufSE sulfur acceptor complex | cytosol | - | WP_073308256.1 and WP_073308258.1 and WP_073308260.1 and WP_073308266.1 and WP_073309015.1 | -
SUF [2Fe-2S] Synthesis II | ATP + Flavin adenine dinucleotide reduced + 2 Fe2+ + H2O + SufBCD with bound [2Fe-2S] cluster + 2 SufSE with bound sulfur → ADP + Flavin adenine dinucleotide oxidized + 7 H+ + Phosphate + SufBCD with two bound [2Fe-2S] clusters + 2 SufSE sulfur acceptor complex | cytosol | - | - | -
SUF [4Fe-4S] Reduction | Flavin adenine dinucleotide reduced + 2 H+ + SufBCD with two bound [2Fe-2S] clusters → Flavin adenine dinucleotide oxidized + SufBCD with bound [4Fe-4S] cluster | cytosol | - | WP_073308256.1 and WP_073308258.1 and WP_073308260.1 | -
SUF [4Fe-4S] Transfer | 4 H+ + SufBCD with bound [4Fe-4S] cluster → [4Fe-4S] iron-sulfur cluster + SufBCD scaffold complex | cytosol | - | - | -
SUF Cysteine desulfuration | L-Cysteine + SufSE sulfur acceptor complex → L-Alanine + SufSE with bound sulfur | cytosol | - | WP_073308266.1 and WP_073309015.1 | -
3-methyl-2-oxobutanoate hydroxymethyltransferase | 3-Methyl-2-oxobutanoate + H2O + 5,10-Methylenetetrahydrofolate → 2-Dehydropantoate + 5,6,7,8-Tetrahydrofolate | cytosol | 2.1.2.11 | WP_073312118.1 | -
2-dehydropantoate 2-reductase | 2-Dehydropantoate + H+ + Nicotinamide adenine dinucleotide phosphate - reduced → Nicotinamide adenine dinucleotide phosphate + (R)-Pantoate | cytosol | 1.1.1.169 | - | -
NAD diphosphatase | H2O + Nicotinamide adenine dinucleotide → AMP + 2 H+ + NMN | cytosol | 3.6.1.9 | WP_073311274.1 | -
Nicotinamide-nucleotide adenylyltransferase | ATP + H+ + NMN → Nicotinamide adenine dinucleotide + Diphosphate | cytosol | 2.7.7.18 | WP_073308354.1 or WP_073308522.1 | -
NAD kinase | ATP + Nicotinamide adenine dinucleotide → ADP + H+ + Nicotinamide adenine dinucleotide phosphate | cytosol | 2.7.1.23 | WP_073310335.1 | -
NAD synthase (nh3) | ATP + Deamino-NAD+ + Ammonium → AMP + H+ + Nicotinamide adenine dinucleotide + Diphosphate | cytosol | 6.3.1.5 | WP_073310410.1 | -
Nmn hydrolysis | H2O + NMN → Phosphate + N Ribosylnicotinamide C11H15N2O5 | extracellular space | 3.1.3.5 | WP_073309766.1 or WP_073311874.1 | -
Pyridoxal kinase | ATP + Pyridoxal → ADP + H+ + Pyridoxal 5'-phosphate | cytosol | 2.7.1.35 | - | -
Ribosylnicotinamide kinase | ATP + N Ribosylnicotinamide C11H15N2O5 → ADP + H+ + NMN | cytosol | 2.7.1.22 | WP_073308522.1 | -
O-succinylbenzoate-CoA synthase | 2-Succinyl-6-hydroxy-2,4-cyclohexadiene-1-carboxylate → H2O + O-Succinylbenzoate | cytosol | 4.2.1.113 | - | -
O-succinylbenzoate-CoA ligase | ATP + Coenzyme A + O-Succinylbenzoate → AMP + Diphosphate + O-Succinylbenzoyl-CoA | cytosol | 6.2.1.26 | - | -
Naphthoate synthase | O-Succinylbenzoyl-CoA → Coenzyme A + 1,4-Dihydroxy-2-naphthoate | cytosol | 4.1.3.36 | WP_073311919.1 | -
Tyrosine lyase | S-Adenosyl-L-methionine + Nicotinamide adenine dinucleotide phosphate - reduced + L-Tyrosine → P-Cresol + 5'-Deoxyadenosine + Dehydroglycine + H+ + L-Methionine + Nicotinamide adenine dinucleotide phosphate | cytosol | 4.1.99.19 | WP_073308171.1 | -

Genes: WP_073310752.1, WP_073309901.1, WP_073311326.1, WP_073311887.1, WP_073311185.1, WP_073308861.1, WP_073310246.1, WP_073308179.1, WP_073309888.1, WP_073307784.1, WP_073307711.1, WP_073307572.1, WP_073307943.1, WP_073311851.1, WP_073310848.1, WP_073308863.1, WP_073309396.1, WP_073312036.1, WP_084127253.1, WP_073308100.1, WP_073310684.1, WP_073307653.1, WP_073310193.1, WP_073309848.1, WP_073311864.1, WP_073311160.1, WP_073311243.1, WP_073307549.1, WP_073309685.1, WP_073310700.1, WP_073307930.1, WP_073307708.1, WP_073310612.1, WP_073309993.1, WP_073309203.1, WP_073309222.1, WP_073307934.1, WP_073308113.1, WP_073311435.1, WP_073308903.1, WP_073307484.1, WP_073307936.1, WP_073308175.1, WP_073311180.1, WP_073312105.1, WP_073309768.1, WP_073309986.1, WP_073309683.1, WP_073312118.1, WP_073311274.1, WP_073310335.1, WP_073310410.1, WP_073308354.1, WP_073308522.1, WP_073309766.1, WP_073311874.1, WP_073311294.1, WP_073311919.1, WP_073307782.1, WP_073312126.1, WP_073308472.1, WP_073310331.1, WP_073307825.1, WP_073308807.1, WP_073309611.1, WP_073307945.1, WP_073311256.1, WP_073307928.1, WP_073309884.1, WP_073311164.1, WP_073308470.1, WP_073309642.1, WP_073308256.1, WP_073308258.1, WP_073308260.1, WP_073308266.1, WP_073309015.1, WP_073311872.1, WP_073311876.1, WP_073307739.1, WP_073308173.1, WP_073308171.1, WP_073310338.1, WP_073307939.1